L-proline biosynthesis in Cucumis melo

Class: Amino-acid biosynthesis. Proteins placed by automatic annotation (unreviewed entries).

Sub-pathway: L-glutamate 5-semialdehyde from L-glutamate
Step 2 of 2: glutamate-5-semialdehyde dehydrogenase (EC 1.2.1.41); glutamate 5-kinase (EC 2.7.2.11). Genes: G3M0R4
  L-glutamate 5-semialdehyde + phosphate + NADP(+) = L-glutamyl 5-phosphate + NADPH + H(+) [RHEA:19541]
  L-glutamate + ATP = L-glutamyl 5-phosphate + ADP [RHEA:14877]

Sub-pathway: L-glutamate 5-semialdehyde from L-ornithine
Step 1 of 1: ornithine aminotransferase (EC 2.6.1.13). Genes: LOC103487792 (A0A1S3BB72)
  a 2-oxocarboxylate + L-ornithine = L-glutamate 5-semialdehyde + an L-alpha-amino acid [RHEA:13877]

Sub-pathway: L-proline from L-glutamate 5-semialdehyde
Step 1 of 1: pyrroline-5-carboxylate reductase (EC 1.5.1.2). Genes: LOC103495803 (A0A1S3C257)
  L-proline + NADP(+) = (S)-1-pyrroline-5-carboxylate + NADPH + 2 H(+) [RHEA:14109]
  L-proline + NAD(+) = (S)-1-pyrroline-5-carboxylate + NADH + 2 H(+) [RHEA:14105]
